# Aminoacyl-tRNA biosynthesis - Blautia hydrogenotrophica
KEGG pathway bhv00970
Organism: Blautia hydrogenotrophica (Prokaryotes > Bacteria > Clostridia > Blautia)
Derived from the reference map by orthology, which does not show that the pathway is active here.
Class: Genetic Information Processing > Translation

[Reactions]
  L-Tyrosine => L-Tyrosyl-tRNA(Tyr). ATP + L-Tyrosine + tRNA(Tyr) <=> AMP + Diphosphate + L-Tyrosyl-tRNA(Tyr) (R02918, EC 6.1.1.1). Catalysed by tyrosyl-tRNA synthetase: tyrS (BLHYD_17620).
  L-Alanine => L-Alanyl-tRNA. ATP + L-Alanine + tRNA(Ala) <=> AMP + Diphosphate + L-Alanyl-tRNA (R03038, EC 6.1.1.7). Catalysed by alanyl-tRNA synthetase: alaS_1 (BLHYD_02710), alaS_2 (BLHYD_17610).
  L-Arginine => L-Arginyl-tRNA(Arg). ATP + L-Arginine + tRNA(Arg) <=> AMP + Diphosphate + L-Arginyl-tRNA(Arg) (R03646, EC 6.1.1.19). Catalysed by arginyl-tRNA synthetase: argS (BLHYD_24350).
  L-Asparagine => L-Asparaginyl-tRNA(Asn). ATP + L-Asparagine + tRNA(Asn) <=> AMP + Diphosphate + L-Asparaginyl-tRNA(Asn) (R03648, EC 6.1.1.22). Catalysed by asparaginyl-tRNA synthetase: asnS (BLHYD_30800).
  L-Cysteine => L-Cysteinyl-tRNA(Cys). ATP + L-Cysteine + tRNA(Cys) <=> AMP + Diphosphate + L-Cysteinyl-tRNA(Cys) (R03650, EC 6.1.1.16). Catalysed by cysteinyl-tRNA synthetase: cysS (BLHYD_10850).
  L-Glutamine => Glutaminyl-tRNA. ATP + L-Glutamine + tRNA(Gln) <=> AMP + Diphosphate + Glutaminyl-tRNA (R03652, EC 6.1.1.18). Catalysed by glutaminyl-tRNA synthetase: glnS (BLHYD_10910).
  Glycine => Glycyl-tRNA(Gly). ATP + Glycine + tRNA(Gly) <=> AMP + Diphosphate + Glycyl-tRNA(Gly) (R03654, EC 6.1.1.14). Catalysed by glycyl-tRNA synthetase: glyQS (BLHYD_13940).
  L-Histidine => L-Histidyl-tRNA(His). ATP + L-Histidine + tRNA(His) <=> AMP + Diphosphate + L-Histidyl-tRNA(His) (R03655, EC 6.1.1.21). Catalysed by histidyl-tRNA synthetase: hisS (BLHYD_11860).
  L-Isoleucine => L-Isoleucyl-tRNA(Ile). ATP + L-Isoleucine + tRNA(Ile) <=> AMP + Diphosphate + L-Isoleucyl-tRNA(Ile) (R03656, EC 6.1.1.5). Catalysed by isoleucyl-tRNA synthetase: mupB (BLHYD_34100).
  L-Leucine => L-Leucyl-tRNA. ATP + L-Leucine + tRNA(Leu) <=> AMP + Diphosphate + L-Leucyl-tRNA (R03657, EC 6.1.1.4). Catalysed by leucyl-tRNA synthetase: leuS (BLHYD_21270).
  L-Lysine => L-Lysyl-tRNA. ATP + L-Lysine + tRNA(Lys) <=> AMP + Diphosphate + L-Lysyl-tRNA (R03658, EC 6.1.1.6). Catalysed by lysyl-tRNA synthetase, class II: aspS_1 (BLHYD_00650).
  L-Methionine => L-Methionyl-tRNA. ATP + L-Methionine + tRNA(Met) <=> AMP + Diphosphate + L-Methionyl-tRNA (R03659, EC 6.1.1.10). Catalysed by methionyl-tRNA synthetase: metG (BLHYD_30940).
  L-Methionyl-tRNA + 10-Formyltetrahydrofolate <=> Tetrahydrofolate + N-Formylmethionyl-tRNA (R03940, EC 2.1.2.9). Catalysed by methionyl-tRNA formyltransferase: fmt (BLHYD_27980).
  L-Phenylalanine => L-Phenylalanyl-tRNA(Phe). ATP + L-Phenylalanine + tRNA(Phe) <=> AMP + Diphosphate + L-Phenylalanyl-tRNA(Phe) (R03660, EC 6.1.1.20). Catalysed by phenylalanyl-tRNA synthetase alpha chain: pheS (BLHYD_21500); phenylalanyl-tRNA synthetase beta chain: pheT (BLHYD_21490).
  L-Proline => L-Prolyl-tRNA(Pro). ATP + L-Proline + tRNA(Pro) <=> AMP + Diphosphate + L-Prolyl-tRNA(Pro) (R03661, EC 6.1.1.15). Catalysed by prolyl-tRNA synthetase: proS (BLHYD_07990).
  L-Serine => L-Seryl-tRNA(Ser). ATP + L-Serine + tRNA(Ser) <=> AMP + Diphosphate + L-Seryl-tRNA(Ser) (R03662, EC 6.1.1.11). Catalysed by seryl-tRNA synthetase: serS (BLHYD_34400).
  L-Threonine => L-Threonyl-tRNA(Thr). ATP + L-Threonine + tRNA(Thr) <=> AMP + Diphosphate + L-Threonyl-tRNA(Thr) (R03663, EC 6.1.1.3). Catalysed by threonyl-tRNA synthetase: thrS (BLHYD_24130).
  L-Tryptophan => L-Tryptophanyl-tRNA(Trp). ATP + L-Tryptophan + tRNA(Trp) <=> AMP + Diphosphate + L-Tryptophanyl-tRNA(Trp) (R03664, EC 6.1.1.2). Catalysed by tryptophanyl-tRNA synthetase: trpS2 (BLHYD_04920).
  L-Valine => L-Valyl-tRNA(Val). ATP + L-Valine + tRNA(Val) <=> AMP + Diphosphate + L-Valyl-tRNA(Val) (R03665, EC 6.1.1.9). Catalysed by valyl-tRNA synthetase: valS (BLHYD_26580).
  L-Aspartate => L-Aspartyl-tRNA(Asp). tRNA(Asp) + L-Aspartate + ATP <=> L-Aspartyl-tRNA(Asp) + Diphosphate + AMP (R05577, EC 6.1.1.12). Catalysed by aspartyl-tRNA synthetase: aspS_2 (BLHYD_11870).
  L-Glutamate => L-Glutamyl-tRNA(Glu). tRNA(Glu) + L-Glutamate + ATP <=> L-Glutamyl-tRNA(Glu) + Diphosphate + AMP (R05578, EC 6.1.1.17). Catalysed by glutamyl-tRNA synthetase: gltX (BLHYD_20830).
  L-Serine => L-Seryl-tRNA(Sec). ATP + L-Serine + tRNA(Sec) <=> AMP + Diphosphate + L-Seryl-tRNA(Sec) (R08218, EC 6.1.1.11). Catalysed by seryl-tRNA synthetase: serS.

[Other genes on the map]
  BLHYD_00280: tRNA-Ser [K14233]
